Riboflavin/FAD biosynthesis in Denitrobacterium detoxificans NPOH1

Genome GCF_001643775.1 (Actinomycetota); 7 of 12 orthologous groups present.

- ribA, GTP cyclohydrolase II (COG0807; EC 3.5.4.25): AAY81_RS08430 (WP_082867940.1, 406 aa)
- RibD1, Diaminohydroxyphosphoribosylaminopyrimidine deaminase (COG0117; EC 3.5.4.26): AAY81_RS08440 (WP_082867941.1, 404 aa)
- RibD2, 5-amino-6-(5-phosphoribosylamino)uracil reductase (COG1985; EC 1.1.1.193): AAY81_RS08440 (WP_082867941.1, 404 aa)
- RibB, 3,4-dihydroxy-2-butanone 4-phosphate synthase (COG0108; EC 4.1.99.12): AAY81_RS08430 (WP_082867940.1, 406 aa)
- RibE, 6,7-dimethyl-8-ribityllumazine synthase (COG0054; EC 2.5.1.78): AAY81_RS08425 (WP_177168493.1, 155 aa)
- RibC, Riboflavin synthase (COG0307; EC 2.5.1.9): AAY81_RS08435 (WP_066663923.1, 235 aa)
- RibF1, FAD synthase (COG0196; EC 2.7.7.2): AAY81_RS06135 (WP_066662711.1, 310 aa)
Not found in this genome: gch3 (COG2429), ArfB (COG1402), RibCA (COG1731), RifK (COG1339), RibL (COG0615)
